One subsystem of AGORA2 Lachnospira pectinoschiza ERR1022401, a genome-scale metabolic model of Lachnospira pectinoschiza ERR1022401, version 2.01: 145 reactions and 19 genes (part 1 of 2).
Reactions are grouped by the subsystem they have in other AGORA2 strains.

reaction | equation | compartment | EC | gene rule | PMID
1,3-propanediol dehydrogenase, reversible | 3-Hydroxypropanal + proton + Nicotinamide adenine dinucleotide - reduced ⇌ Propane-1,3-diol + Nicotinamide adenine dinucleotide | cytoplasm | 1.1.1.202 | ERR1022401.contigs.RAST.CDS.2538 | -
14-methyl-hexa-decanoyl-ACP[acyl-carrier-protein] transferase | 14-methyl-hexa-decanoyl-ACP + Coenzyme A ⇌ acyl carrier protein + fa12coa,Anteiso-C17:0 CoA Anteisoheptadecanoyl-CoA | cytoplasm | 2.3.1.180 | ERR1022401.contigs.RAST.CDS.2057 | -
2-methylbutanoyl-CoA[acyl-carrier-protein] transferase | 2-methylbutanoyl-CoA(4-) + acyl carrier protein ⇌ 2-methylbutanoyl-ACP,2-methylbutyryl-ACP + Coenzyme A | cytoplasm | 2.3.1.180 | ERR1022401.contigs.RAST.CDS.2057 | -
12-methyl-tetra-decanoyl-ACP[acyl-carrier-protein] transferase | 12-methyl-tetra-decanoyl-ACP + Coenzyme A ⇌ acyl carrier protein + fa4coa,Anteiso-C15:0 CoA Anteisopentadecanoyl-CoA | cytoplasm | 2.3.1.180 | ERR1022401.contigs.RAST.CDS.2057 | -
2-methylpropionyl-CoA[acyl-carrier-protein] transferase | acyl carrier protein + isobutyryl-CoA(4-) ⇌ 2-methylpropionyl-ACP,isobutyryl-ACP + Coenzyme A | cytoplasm | 2.3.1.180 | ERR1022401.contigs.RAST.CDS.2057 | -
14-methyl-pentadecanoyl-ACP[acyl-carrier-protein] transferase | 14-methyl-pentadecanoyl-ACP + Coenzyme A ⇌ acyl carrier protein + fa6coa,Iso-C16:0 CoA Isohexadecanoyl-CoA | cytoplasm | 2.3.1.180 | ERR1022401.contigs.RAST.CDS.2057 | -
15-methyl-hexa-decanoyl-ACP[acyl-carrier-protein] transferase | 15-methyl-hexa-decanoyl-ACP + Coenzyme A ⇌ acyl carrier protein + fa11coa, Iso-C17:0 CoA Isoheptadecanoyl-CoA | cytoplasm | 2.3.1.180 | ERR1022401.contigs.RAST.CDS.2057 | -
13-methyl-tetra-decanoyl-ACP[acyl-carrier-protein] transferase | 13-methyl-tetra-decanoyl-ACP + Coenzyme A ⇌ acyl carrier protein + fa3coa,Iso-C15:0 CoA Isopentadecanoyl-CoA | cytoplasm | 2.3.1.180 | ERR1022401.contigs.RAST.CDS.2057 | -
12-methyl-tridecanoyl-ACP[acyl-carrier-protein] transferase | 12-methyl-tridecanoyl-ACP + Coenzyme A ⇌ acyl carrier protein + fa1coa,Iso-C14:0 CoA Isotetradecanoyl-CoA | cytoplasm | 2.3.1.180 | ERR1022401.contigs.RAST.CDS.2057 | -
3-methylbutanoyl-CoA[acyl-carrier-protein] transferase | acyl carrier protein + Isovaleryl-CoA ⇌ 3-methylbutanoyl-ACP,isovaleryl-ACP + Coenzyme A | cytoplasm | 2.3.1.180 | ERR1022401.contigs.RAST.CDS.2057 | -
hexadecanoyl-ACP[acyl-carrier-protein] transferase | Coenzyme A + Palmitoyl-ACP (n-C16:0ACP) ⇌ acyl carrier protein + Palmitoyl-CoA (n-C16:0CoA) | cytoplasm | 2.3.1.180 | ERR1022401.contigs.RAST.CDS.2057 | -
stearyl-ACP[acyl-carrier-protein] transferase | Coenzyme A + Octadecanoyl-ACP (n-C18:0ACP) ⇌ acyl carrier protein + Stearoyl-CoA (n-C18:0CoA) | cytoplasm | 2.3.1.180 | ERR1022401.contigs.RAST.CDS.2057 | -
tetradecanoyl-ACP[acyl-carrier-protein] transferase | Coenzyme A + Myristoyl-ACP (n-C14:0ACP) ⇌ acyl carrier protein + Tetradecanoyl-CoA (n-C14:0CoA) | cytoplasm | 2.3.1.180 | ERR1022401.contigs.RAST.CDS.2057 | -
myristoyl-1-acylglycerol-3-phosphate O-acyltransferase | 1-tetradecanoyl-sn-glycerol 3-phosphate + Tetradecanoyl-CoA (n-C14:0CoA) → Coenzyme A + 1,2-ditetradecanoyl-sn-glycerol 3-phosphate | cytoplasm | 2.3.1.51 | ERR1022401.contigs.RAST.CDS.495 | -
CDP-diacylglycerol synthetase (n-C14:0) | CTP + proton + 1,2-ditetradecanoyl-sn-glycerol 3-phosphate → CDP-1,2-ditetradecanoylglycerol + Diphosphate | cytoplasm | 2.7.7.41 | ERR1022401.contigs.RAST.CDS.897 | -
Phosphatidylglycerol synthase (n-C14:0) | CDP-1,2-ditetradecanoylglycerol + Glycerol 3-phosphate → CMP + proton + Phosphatidylglycerophosphate (ditetradecanoyl, n-C14:0) | cytoplasm | 2.7.8.5 | ERR1022401.contigs.RAST.CDS.1102 or ERR1022401.contigs.RAST.CDS.2778 or ERR1022401.contigs.RAST.CDS.2003 | -
phosphatidylglycerol phosphate phosphatase (n-C14:0) | Water + Phosphatidylglycerophosphate (ditetradecanoyl, n-C14:0) → Phosphatidylglycerol (ditetradecanoyl, n-C14:0) + hydrogenphosphate | cytoplasm | 3.1.3.27 | ERR1022401.contigs.RAST.CDS.996 or ERR1022401.contigs.RAST.CDS.2085 | -
myristoyl-cardiolipin synthase | 2 Phosphatidylglycerol (ditetradecanoyl, n-C14:0) ⇌ cardiolipin (tetratetradecanoyl, n-C14:0) + Glycerol | cytoplasm | 2.7.8.- | ERR1022401.contigs.RAST.CDS.2779 or ERR1022401.contigs.RAST.CDS.2616 or ERR1022401.contigs.RAST.CDS.2771 | -
palmitoyl-cardiolipin synthase | 2 Phosphatidylglycerol (dihexadecanoyl, n-C16:0) ⇌ cardiolipin (tetrahexadecanoyl, n-C16:0) + Glycerol | cytoplasm | 2.7.8.- | ERR1022401.contigs.RAST.CDS.2779 or ERR1022401.contigs.RAST.CDS.2616 or ERR1022401.contigs.RAST.CDS.2771 | -
stearoyl-cardiolipin synthase | 2 Phosphatidylglycerol (dioctadecanoyl, n-C18:0) ⇌ cardiolipin (tetraoctadecanoyl, n-C18:0) + Glycerol | cytoplasm | 2.7.8.- | ERR1022401.contigs.RAST.CDS.2771 or ERR1022401.contigs.RAST.CDS.2616 or ERR1022401.contigs.RAST.CDS.2779 | -
anteisopentadecanoyl-cardiolipin synthase | 2 Phosphatidylglycerol (12-methyl-tetradecanoyl, anteiso-C15) ⇌ cardiolipin (12-methyl-tetradecanoyl, anteiso-C15) + Glycerol | cytoplasm | 2.7.8.- | ERR1022401.contigs.RAST.CDS.2779 or ERR1022401.contigs.RAST.CDS.2616 or ERR1022401.contigs.RAST.CDS.2771 | -
anteisoheptadecanoyl-cardiolipin synthase | 2 Phosphatidylglycerol (14-methyl-hexadecanoyl, anteiso-C17) ⇌ cardiolipin (14-methyl-hexadecanoyl, anteiso-C17) + Glycerol | cytoplasm | 2.7.8.- | ERR1022401.contigs.RAST.CDS.2771 or ERR1022401.contigs.RAST.CDS.2779 or ERR1022401.contigs.RAST.CDS.2616 | -
isotetradecanoyl-cardiolipin synthase | 2 Phosphatidylglycerol (12-methyltridecanoyl, iso-C14) ⇌ cardiolipin (12-methyl-tridecanoyl, iso-C14) + Glycerol | cytoplasm | 2.7.8.- | ERR1022401.contigs.RAST.CDS.2771 or ERR1022401.contigs.RAST.CDS.2616 or ERR1022401.contigs.RAST.CDS.2779 | -
isopentadecanoyl-cardiolipin synthase | 2 Phosphatidylglycerol (13-methyltetradecanoyl, iso-C15) ⇌ cardiolipin (13-methyl-tetradecanoyl, iso-C15) + Glycerol | cytoplasm | 2.7.8.- | ERR1022401.contigs.RAST.CDS.2771 or ERR1022401.contigs.RAST.CDS.2779 or ERR1022401.contigs.RAST.CDS.2616 | -
isohexadecanoyl-cardiolipin synthase | 2 Phosphatidylglycerol (14-methylpentadecanoyl, iso-C16) ⇌ cardiolipin (14-methyl-pentadecanoyl, iso-C16) + Glycerol | cytoplasm | 2.7.8.- | ERR1022401.contigs.RAST.CDS.2616 or ERR1022401.contigs.RAST.CDS.2779 or ERR1022401.contigs.RAST.CDS.2771 | -
isoheptadecanoyl-cardiolipin synthase | 2 Phosphatidylglycerol (15-methyl-hexadecanoyl, iso-C17) ⇌ cardiolipin (15-methyl-hexadecanoyl, iso-C17) + Glycerol | cytoplasm | 2.7.8.- | ERR1022401.contigs.RAST.CDS.2616 or ERR1022401.contigs.RAST.CDS.2779 or ERR1022401.contigs.RAST.CDS.2771 | -
Glycerol Kinase | ATP + Glycerol → ADP + Glycerol 3-phosphate + proton | cytoplasm | 2.7.1.30 | ERR1022401.contigs.RAST.CDS.1108 | -
glycerol-3-phosphate acyltransferase (C12:0) | Dodecanoyl-ACP (n-C12:0ACP) + Glycerol 3-phosphate → 1-acyl-sn-glycerol 3-phosphate(2-) + acyl carrier protein | cytoplasm | 2.3.1.15 | ERR1022401.contigs.RAST.CDS.1017 and ERR1022401.contigs.RAST.CDS.1042 | -
1-tetradecanoyl-sn-glycerol 3-phosphate O-acyltransferase (n-C12:0) | 1-acyl-sn-glycerol 3-phosphate(2-) + Dodecanoyl-ACP (n-C12:0ACP) → acyl carrier protein + 1,2-didodecanoyl-sn-glycerol 3-phosphate | cytoplasm | 2.3.1.51 | ERR1022401.contigs.RAST.CDS.495 | -
CDP-diacylglycerol synthetase (n-C12:0) | CTP + proton + 1,2-didodecanoyl-sn-glycerol 3-phosphate → CDP-1,2-didodecanoylglycerol + Diphosphate | cytoplasm | 2.7.7.41 | ERR1022401.contigs.RAST.CDS.897 | -
Phosphatidylglycerol synthase (n-C12:0) | CDP-1,2-didodecanoylglycerol + Glycerol 3-phosphate → CMP + proton + Phosphatidylglycerophosphate (didodecanoyl, n-C12:0) | cytoplasm | 2.7.8.5 | ERR1022401.contigs.RAST.CDS.2003 or ERR1022401.contigs.RAST.CDS.2778 or ERR1022401.contigs.RAST.CDS.1102 | -
phosphatidylglycerol phosphate phosphatase (n-C14:0) | Water + Phosphatidylglycerophosphate (didodecanoyl, n-C12:0) → Phosphatidylglycerol (didodecanoyl, n-C12:0) + hydrogenphosphate | cytoplasm | 3.1.3.27 | ERR1022401.contigs.RAST.CDS.2085 or ERR1022401.contigs.RAST.CDS.996 | -
Lysophospholipase L1 (2-acylglycerophosphotidate, n-C12:0) | 1-acyl-sn-glycerol 3-phosphate(2-) + Water → laurate + Glycerol 3-phosphate + proton | cytoplasm | 3.1.1.5 | ERR1022401.contigs.RAST.CDS.1714 | -
glycerol-3-phosphate acyltransferase (C14:0) | Glycerol 3-phosphate + Myristoyl-ACP (n-C14:0ACP) → 1-tetradecanoyl-sn-glycerol 3-phosphate + acyl carrier protein | cytoplasm | 2.3.1.15 | ERR1022401.contigs.RAST.CDS.1017 and ERR1022401.contigs.RAST.CDS.1042 | -
1-tetradecanoyl-sn-glycerol 3-phosphate O-acyltransferase (n-C14:0) | 1-tetradecanoyl-sn-glycerol 3-phosphate + Myristoyl-ACP (n-C14:0ACP) → acyl carrier protein + 1,2-ditetradecanoyl-sn-glycerol 3-phosphate | cytoplasm | 2.3.1.51 | ERR1022401.contigs.RAST.CDS.495 | -
Lysophospholipase L1 (2-acylglycerophosphotidate, n-C14:0) | 1-tetradecanoyl-sn-glycerol 3-phosphate + Water → Glycerol 3-phosphate + proton + tetradecanoate (n-C14:0) | cytoplasm | 3.1.1.5 | ERR1022401.contigs.RAST.CDS.1714 | -
glycerol-3-phosphate acyltransferase (C14:1) | Glycerol 3-phosphate + cis-tetradec-7-enoyl-[acyl-carrier protein] (n-C14:1) → 1-tetradec-7-enoyl-sn-glycerol 3-phosphate + acyl carrier protein | cytoplasm | 2.3.1.15 | ERR1022401.contigs.RAST.CDS.1042 and ERR1022401.contigs.RAST.CDS.1017 | -
1-tetradec-7-enoyl-sn-glycerol 3-phosphate O-acyltransferase (n-C14:1) | 1-tetradec-7-enoyl-sn-glycerol 3-phosphate + cis-tetradec-7-enoyl-[acyl-carrier protein] (n-C14:1) → acyl carrier protein + 1,2-ditetradec-7-enoyl-sn-glycerol 3-phosphate | cytoplasm | 2.3.1.51 | ERR1022401.contigs.RAST.CDS.495 | -
CDP-diacylglycerol synthetase (n-C14:1) | CTP + proton + 1,2-ditetradec-7-enoyl-sn-glycerol 3-phosphate → CDP-1,2-ditetradec-7-enoylglycerol + Diphosphate | cytoplasm | 2.7.7.41 | ERR1022401.contigs.RAST.CDS.897 | -
Phosphatidylglycerol synthase (n-C14:1) | CDP-1,2-ditetradec-7-enoylglycerol + Glycerol 3-phosphate → CMP + proton + Phosphatidylglycerophosphate (ditetradec-7-enoyl, n-C14:1) | cytoplasm | 2.7.8.5 | ERR1022401.contigs.RAST.CDS.2003 or ERR1022401.contigs.RAST.CDS.1102 or ERR1022401.contigs.RAST.CDS.2778 | -
phosphatidylglycerol phosphate phosphatase (n-C14:1) | Water + Phosphatidylglycerophosphate (ditetradec-7-enoyl, n-C14:1) → Phosphatidylglycerol (ditetradec-7-enoyl, n-C14:1) + hydrogenphosphate | cytoplasm | 3.1.3.27 | ERR1022401.contigs.RAST.CDS.996 or ERR1022401.contigs.RAST.CDS.2085 | -
Lysophospholipase L1 (2-acylglycerophosphotidate, n-C14:1) | 1-tetradec-7-enoyl-sn-glycerol 3-phosphate + Water → Glycerol 3-phosphate + proton + tetradecenoate (n-C14:1) | cytoplasm | 3.1.1.5 | ERR1022401.contigs.RAST.CDS.1714 | -
glycerol-3-phosphate acyltransferase (C16:0) | Glycerol 3-phosphate + Palmitoyl-ACP (n-C16:0ACP) → 1-hexadecanoyl-sn-glycerol 3-phosphate + acyl carrier protein | cytoplasm | 2.3.1.15 | ERR1022401.contigs.RAST.CDS.1017 and ERR1022401.contigs.RAST.CDS.1042 | -
palmitoyl-1-acylglycerol-3-phosphate O-acyltransferase | 1-hexadecanoyl-sn-glycerol 3-phosphate + Palmitoyl-CoA (n-C16:0CoA) → Coenzyme A + 1,2-dihexadecanoyl-sn-glycerol 3-phosphate | cytoplasm | 2.3.1.51 | ERR1022401.contigs.RAST.CDS.495 | -
CDP-diacylglycerol synthetase (n-C16:0) | CTP + proton + 1,2-dihexadecanoyl-sn-glycerol 3-phosphate → CDP-1,2-dihexadecanoylglycerol + Diphosphate | cytoplasm | 2.7.7.41 | ERR1022401.contigs.RAST.CDS.897 | -
Phosphatidylglycerol synthase (n-C16:0) | CDP-1,2-dihexadecanoylglycerol + Glycerol 3-phosphate → CMP + proton + Phosphatidylglycerophosphate (dihexadecanoyl, n-C16:0) | cytoplasm | 2.7.8.5 | ERR1022401.contigs.RAST.CDS.2003 or ERR1022401.contigs.RAST.CDS.1102 or ERR1022401.contigs.RAST.CDS.2778 | -
phosphatidylglycerol phosphate phosphatase (n-C16:0) | Water + Phosphatidylglycerophosphate (dihexadecanoyl, n-C16:0) → Phosphatidylglycerol (dihexadecanoyl, n-C16:0) + hydrogenphosphate | cytoplasm | 3.1.3.27 | ERR1022401.contigs.RAST.CDS.996 or ERR1022401.contigs.RAST.CDS.2085 | -
1-hexadecanoyl-sn-glycerol 3-phosphate O-acyltransferase (n-C16:0) | 1-hexadecanoyl-sn-glycerol 3-phosphate + Palmitoyl-ACP (n-C16:0ACP) → acyl carrier protein + 1,2-dihexadecanoyl-sn-glycerol 3-phosphate | cytoplasm | 2.3.1.51 | ERR1022401.contigs.RAST.CDS.495 | -
Lysophospholipase L1 (2-acylglycerophosphotidate, n-C16:0) | 1-hexadecanoyl-sn-glycerol 3-phosphate + Water → Glycerol 3-phosphate + proton + Hexadecanoate (n-C16:0) | cytoplasm | 3.1.1.5 | ERR1022401.contigs.RAST.CDS.1714 | -
glycerol-3-phosphate acyltransferase (C16:1) | Glycerol 3-phosphate + cis-hexadec-9-enoyl-[acyl-carrier protein] (n-C16:1) → 1-hexadec-9-enoyl-sn-glycerol 3-phosphate + acyl carrier protein | cytoplasm | 2.3.1.15 | ERR1022401.contigs.RAST.CDS.1017 and ERR1022401.contigs.RAST.CDS.1042 | -
1-hexadec-7-enoyl-sn-glycerol 3-phosphate O-acyltransferase (n-C16:1) | 1-hexadec-9-enoyl-sn-glycerol 3-phosphate + cis-hexadec-9-enoyl-[acyl-carrier protein] (n-C16:1) → acyl carrier protein + 1,2-dihexadec-9-enoyl-sn-glycerol 3-phosphate | cytoplasm | 2.3.1.51 | ERR1022401.contigs.RAST.CDS.495 | -
CDP-diacylglycerol synthetase (n-C16:1) | CTP + proton + 1,2-dihexadec-9-enoyl-sn-glycerol 3-phosphate → CDP-1,2-dihexadec-9-enoylglycerol + Diphosphate | cytoplasm | 2.7.7.41 | ERR1022401.contigs.RAST.CDS.897 | -
Phosphatidylglycerol synthase (n-C16:1) | CDP-1,2-dihexadec-9-enoylglycerol + Glycerol 3-phosphate → CMP + proton + Phosphatidylglycerophosphate (dihexadec-9-enoyl, n-C16:1) | cytoplasm | 2.7.8.5 | ERR1022401.contigs.RAST.CDS.2003 or ERR1022401.contigs.RAST.CDS.1102 or ERR1022401.contigs.RAST.CDS.2778 | -
phosphatidylglycerol phosphate phosphatase (n-C16:1) | Water + Phosphatidylglycerophosphate (dihexadec-9-enoyl, n-C16:1) → Phosphatidylglycerol (dihexadec-9-enoyl, n-C16:1) + hydrogenphosphate | cytoplasm | 3.1.3.27 | ERR1022401.contigs.RAST.CDS.2085 or ERR1022401.contigs.RAST.CDS.996 | -
Lysophospholipase L1 (2-acylglycerophosphotidate, n-C16:1) | 1-hexadec-9-enoyl-sn-glycerol 3-phosphate + Water → Glycerol 3-phosphate + proton + Hexadecenoate (n-C16:1) | cytoplasm | 3.1.1.5 | ERR1022401.contigs.RAST.CDS.1714 | -
glycerol-3-phosphate acyltransferase (C18:0) | Glycerol 3-phosphate + Octadecanoyl-ACP (n-C18:0ACP) → 1-octadecanoyl-sn-glycerol 3-phosphate + acyl carrier protein | cytoplasm | 2.3.1.15 | ERR1022401.contigs.RAST.CDS.1017 and ERR1022401.contigs.RAST.CDS.1042 | -
stearoyl-1-acylglycerol-3-phosphate O-acyltransferase | 1-octadecanoyl-sn-glycerol 3-phosphate + Stearoyl-CoA (n-C18:0CoA) → Coenzyme A + 1,2-dioctadecanoyl-sn-glycerol 3-phosphate | cytoplasm | 2.3.1.51 | ERR1022401.contigs.RAST.CDS.495 | -
CDP-diacylglycerol synthetase (n-C18:0) | CTP + proton + 1,2-dioctadecanoyl-sn-glycerol 3-phosphate → CDP-1,2-dioctadecanoylglycerol + Diphosphate | cytoplasm | 2.7.7.41 | ERR1022401.contigs.RAST.CDS.897 | -
Phosphatidylglycerol synthase (n-C18:0) | CDP-1,2-dioctadecanoylglycerol + Glycerol 3-phosphate → CMP + proton + Phosphatidylglycerophosphate (dioctadecanoyl, n-C18:0) | cytoplasm | 2.7.8.5 | ERR1022401.contigs.RAST.CDS.1102 or ERR1022401.contigs.RAST.CDS.2778 or ERR1022401.contigs.RAST.CDS.2003 | -
phosphatidylglycerol phosphate phosphatase (n-C18:0) | Water + Phosphatidylglycerophosphate (dioctadecanoyl, n-C18:0) → Phosphatidylglycerol (dioctadecanoyl, n-C18:0) + hydrogenphosphate | cytoplasm | 3.1.3.27 | ERR1022401.contigs.RAST.CDS.2085 or ERR1022401.contigs.RAST.CDS.996 | -
Phosphatidylserine syntase (n-C18:0) | CDP-1,2-dioctadecanoylglycerol + L-serine → CMP + proton + phosphatidylserine (dioctadecanoyl, n-C18:0) | cytoplasm | 2.7.8.8 | - | -
Phosphatidylserine decarboxylase (n-C18:0) | proton + phosphatidylserine (dioctadecanoyl, n-C18:0) → Carbon dioxide + phosphatidylethanolamine (dioctadecanoyl, n-C18:0) | cytoplasm | 4.1.1.65 | - | -
1-octadecanoyl-sn-glycerol 3-phosphate O-acyltransferase (n-C18:0) | 1-octadecanoyl-sn-glycerol 3-phosphate + Octadecanoyl-ACP (n-C18:0ACP) → acyl carrier protein + 1,2-dioctadecanoyl-sn-glycerol 3-phosphate | cytoplasm | 2.3.1.51 | ERR1022401.contigs.RAST.CDS.495 | -
Lysophospholipase L1 (2-acylglycerophosphotidate, n-C18:0) | 1-octadecanoyl-sn-glycerol 3-phosphate + Water → Glycerol 3-phosphate + proton + octadecanoate (n-C18:0) | cytoplasm | 3.1.1.5 | ERR1022401.contigs.RAST.CDS.1714 | -
glycerol-3-phosphate acyltransferase (C18:1) | Glycerol 3-phosphate + cis-octadec-11-enoyl-[acyl-carrier protein] (n-C18:1) → 1-octadec-11-enoyl-sn-glycerol 3-phosphate + acyl carrier protein | cytoplasm | 2.3.1.15 | ERR1022401.contigs.RAST.CDS.1017 and ERR1022401.contigs.RAST.CDS.1042 | -
1-octadec-7-enoyl-sn-glycerol 3-phosphate O-acyltransferase (n-C18:1) | 1-octadec-11-enoyl-sn-glycerol 3-phosphate + cis-octadec-11-enoyl-[acyl-carrier protein] (n-C18:1) → acyl carrier protein + 1,2-dioctadec-11-enoyl-sn-glycerol 3-phosphate | cytoplasm | 2.3.1.51 | ERR1022401.contigs.RAST.CDS.495 | -
CDP-diacylglycerol synthetase (n-C18:1) | CTP + proton + 1,2-dioctadec-11-enoyl-sn-glycerol 3-phosphate → CDP-1,2-dioctadec-11-enoylglycerol + Diphosphate | cytoplasm | 2.7.7.41 | ERR1022401.contigs.RAST.CDS.897 | -
Phosphatidylglycerol synthase (n-C18:1) | CDP-1,2-dioctadec-11-enoylglycerol + Glycerol 3-phosphate → CMP + proton + Phosphatidylglycerophosphate (dioctadec-11-enoyl, n-C18:1) | cytoplasm | 2.7.8.5 | ERR1022401.contigs.RAST.CDS.2003 or ERR1022401.contigs.RAST.CDS.1102 or ERR1022401.contigs.RAST.CDS.2778 | -
phosphatidylglycerol phosphate phosphatase (n-C18:1) | Water + Phosphatidylglycerophosphate (dioctadec-11-enoyl, n-C18:1) → Phosphatidylglycerol (dioctadec-11-enoyl, n-C18:1) + hydrogenphosphate | cytoplasm | 3.1.3.27 | ERR1022401.contigs.RAST.CDS.2085 or ERR1022401.contigs.RAST.CDS.996 | -
Lysophospholipase L1 (2-acylglycerophosphotidate, n-C18:1) | 1-octadec-11-enoyl-sn-glycerol 3-phosphate + Water → Glycerol 3-phosphate + proton + octadecenoate (n-C18:1) | cytoplasm | 3.1.1.5 | ERR1022401.contigs.RAST.CDS.1714 | -
anteisopentadecanoyl-glycerol-3-phosphate O-acyltransferase | fa4coa,Anteiso-C15:0 CoA Anteisopentadecanoyl-CoA + Glycerol 3-phosphate + proton → 1-anteisopentadecanoyl-sn-glycerol 3-phosphate (12-methyl-tetradecanoyl, anteiso-C15) + Coenzyme A | cytoplasm | 2.3.1.15 | ERR1022401.contigs.RAST.CDS.1017 and ERR1022401.contigs.RAST.CDS.1042 | -
anteisopentadecanoyl-1-acylglycerol-3-phosphate O-acyltransferase | 1-anteisopentadecanoyl-sn-glycerol 3-phosphate (12-methyl-tetradecanoyl, anteiso-C15) + fa4coa,Anteiso-C15:0 CoA Anteisopentadecanoyl-CoA → Coenzyme A + proton + 1,2-dianteisopentadecanoyl-sn-glycerol 3-phosphate (12-methyl-tetradecanoyl, anteiso-C15) | cytoplasm | 2.3.1.51 | ERR1022401.contigs.RAST.CDS.495 | -
anteisopentadecanoyl-phosphatidate cytidylyltransferase | CTP + proton + 1,2-dianteisopentadecanoyl-sn-glycerol 3-phosphate (12-methyl-tetradecanoyl, anteiso-C15) → CDP-1,2-dianteisopentadecanoylglycerol (12-methyl-tetradecanoyl, anteiso-C15) + Diphosphate | cytoplasm | 2.7.7.41 | ERR1022401.contigs.RAST.CDS.897 | -
anteisopentadecanoyl-CDPdiacylglycerolsn-glycerol-3-phosphate 3-phosphatidyltransferase | CDP-1,2-dianteisopentadecanoylglycerol (12-methyl-tetradecanoyl, anteiso-C15) + Glycerol 3-phosphate → CMP + proton + Phosphatidylglycerophosphate (12-methyl-tetradecanoyl, anteiso-C15) | cytoplasm | 2.7.8.5 | ERR1022401.contigs.RAST.CDS.1102 or ERR1022401.contigs.RAST.CDS.2778 or ERR1022401.contigs.RAST.CDS.2003 | -
anteisopentadecanoyl-Phosphatidylglycerophosphate phosphohydrolase | Water + Phosphatidylglycerophosphate (12-methyl-tetradecanoyl, anteiso-C15) → Phosphatidylglycerol (12-methyl-tetradecanoyl, anteiso-C15) + hydrogenphosphate | cytoplasm | 3.1.3.27 | ERR1022401.contigs.RAST.CDS.996 or ERR1022401.contigs.RAST.CDS.2085 | -

Subsystem: Glycerophospholipid metabolism